Organism: Oropetium thomaeum
Source: MapMan bin assignment (PLAZA 5.0)

Sn-glycerol-3-phosphate acyltransferase (1):
Ot_Chr3_g12829

Sn-glycerol-3-phosphate acyltransferase (1):
Ot_Chr5_g04896

MapMan bin: Cell wall organisation > cutin and suberin > cuticular lipid formation > monoacylglyceryl ester monomer biosynthesis
Identifier: 21.9.1.5
Parent bin: Cell wall organisation > cutin and suberin > cuticular lipid formation
Child terms with annotated genes: Cell wall organisation > cutin and suberin > cuticular lipid formation > monoacylglyceryl ester monomer biosynthesis > cutin sn-glycerol-3-phosphate acyltransferase (1); Cell wall organisation > cutin and suberin > cuticular lipid formation > monoacylglyceryl ester monomer biosynthesis > suberin sn-glycerol-3-phosphate acyltransferase (1)
